# Nuak2
Organism: Mus musculus (translated from human by orthology)
Modification: phosphorylation
Evidence: text mining, prediction, high-throughput screens or automatic expansion of pathway diagrams; not curated as such by hand; the effect may be indirect
Protein name: NUAK family SNF1-like kinase 2

Proteins and sites reported downstream:
Ppp1r12a: Ser445 [REACH, Sparser; PMID 29106388, 30446657]; Thr694 [REACH, Sparser; PMID 18023418, 21911917]; Thr698 [REACH, Sparser; PMID 18023418, 21911917]; Thr852 [REACH, Sparser; PMID 18023418]